Pathway: Lipopolysaccharide biosynthesis - Methylomonas paludis
KEGG pathway mpad00540
Organism: Methylomonas paludis (Prokaryotes > Bacteria > other Gammaproteobacteria > Methylomonas)
The steps and any description are KEGG's general ones. This genome's genes are matched to them by orthology.
Class: Metabolism > Glycan biosynthesis and metabolism

[KDO2-lipid A biosynthesis, Raetz pathway, LpxL-LpxM type (module M00060, partly present)]
Step 1: UDP-N-acetyl-alpha-D-glucosamine => UDP-3-O-(3-hydroxytetradecanoyl)-N-acetylglucosamine. (3R)-3-Hydroxytetradecanoyl-[acyl-carrier protein] + UDP-N-acetyl-alpha-D-glucosamine <=> Acyl-carrier protein + UDP-3-O-(3-hydroxytetradecanoyl)-N-acetylglucosamine (R04567, EC 2.3.1.129). Catalysed by UDP-N-acetylglucosamine acyltransferase: lpxA (KEF85_14445), lpxA (KEF85_14950).
Step 2: UDP-3-O-(3-hydroxytetradecanoyl)-N-acetylglucosamine => UDP-3-O-(3-hydroxytetradecanoyl)-D-glucosamine. UDP-3-O-(3-hydroxytetradecanoyl)-N-acetylglucosamine + H2O <=> UDP-3-O-(3-hydroxytetradecanoyl)-D-glucosamine + Acetate (R04587, EC 3.5.1.108). Catalysed by UDP-3-O-[3-hydroxymyristoyl] N-acetylglucosamine deacetylase: KEF85_00640.
Step 3: UDP-3-O-(3-hydroxytetradecanoyl)-D-glucosamine => UDP-2,3-bis(3-hydroxytetradecanoyl)glucosamine. UDP-3-O-(3-hydroxytetradecanoyl)-D-glucosamine + (3R)-3-Hydroxytetradecanoyl-[acyl-carrier protein] <=> UDP-2,3-bis(3-hydroxytetradecanoyl)glucosamine + Acyl-carrier protein (R04550, EC 2.3.1.191). Catalysed by UDP-3-O-[3-hydroxymyristoyl] glucosamine N-acyltransferase: lpxD (KEF85_10425).
Step 4: UDP-2,3-bis(3-hydroxytetradecanoyl)glucosamine => Lipid X. UDP-2,3-bis(3-hydroxytetradecanoyl)glucosamine + H2O <=> UMP + Lipid X (R04549, EC 3.6.1.54). Catalysed by UDP-2,3-diacylglucosamine hydrolase: KEF85_14325.
Step 5: UDP-2,3-bis(3-hydroxytetradecanoyl)glucosamine + Lipid X => Lipid A disaccharide. UDP-2,3-bis(3-hydroxytetradecanoyl)glucosamine + Lipid X <=> UDP + Lipid A disaccharide (R04606, EC 2.4.1.182). Catalysed by lipid-A-disaccharide synthase: lpxB (KEF85_15740).
Step 6: Lipid A disaccharide => 2,3,2'3'-Tetrakis(3-hydroxytetradecanoyl)-D-glucosaminyl-1,6-beta-D-glucosamine 1,4'-bisphosphate. ATP + Lipid A disaccharide <=> ADP + 2,3,2'3'-Tetrakis(3-hydroxytetradecanoyl)-D-glucosaminyl-1,6-beta-D-glucosamine 1,4'-bisphosphate (R04657, EC 2.7.1.130). Catalysed by tetraacyldisaccharide 4'-kinase: KEF85_03175.
Step 7: 2,3,2'3'-Tetrakis(3-hydroxytetradecanoyl)-D-glucosaminyl-1,6-beta-D-glucosamine 1,4'-bisphosphate => 3-Deoxy-D-manno-octulosonyl-lipid IV(A). 2,3,2'3'-Tetrakis(3-hydroxytetradecanoyl)-D-glucosaminyl-1,6-beta-D-glucosamine 1,4'-bisphosphate + CMP-3-deoxy-D-manno-octulosonate <=> 3-Deoxy-D-manno-octulosonyl-lipid IV(A) + CMP (R04658, EC 2.4.99.12). Catalysed by 3-deoxy-D-manno-octulosonic-acid transferase: waaA (KEF85_03545).
Step 8: 3-Deoxy-D-manno-octulosonyl-lipid IV(A) => KDO2-lipid IVA. 3-Deoxy-D-manno-octulosonyl-lipid IV(A) + CMP-3-deoxy-D-manno-octulosonate <=> KDO2-lipid IVA + CMP (R05074, EC 2.4.99.13). Catalysed by 3-deoxy-D-manno-octulosonic-acid transferase: waaA.
Step 9: KDO2-lipid IVA => Lauroyl-KDO2-lipid IV(A). Reaction R05146. No gene is listed for this step.
Step 10: Lauroyl-KDO2-lipid IV(A) => KDO2-lipid A. Reaction R05075. No gene is listed for this step.

[Further reactions]
3-Deoxy-D-manno-octulosonyl-lipid IV(A) + CMP-3-deoxy-D-manno-octulosonate <=> Di[3-deoxy-D-manno-octulosonyl]-lipid IV(A) + CMP (R06285, EC 2.4.99.13). Catalysed by 3-deoxy-D-manno-octulosonic-acid transferase: waaA.

[Other genes on the map]
waaC (KEF85_01810): lipopolysaccharide heptosyltransferase I [K02841; EC 2.4.99.23]
waaF (KEF85_01805): lipopolysaccharide heptosyltransferase II [K02843; EC 2.4.99.24]
KEF85_15110: glycosyltransferase family 9 protein [K02849; EC 2.4.99.25]
